Organism: Tarenaya hassleriana
Source: MapMan bin assignment (PLAZA 5.0)

Nuclear-encoded organellar (3):
THA.LOC104803907, THA.LOC104821987, THA.LOC104827132

Plastid-encoded (PEP) complex (25):
THA.LOC104798457, THA.LOC104798905, THA.LOC104798952, THA.LOC104799988, THA.LOC104800693, THA.LOC104802645, THA.LOC104805707, THA.LOC104806221, THA.LOC104808718, THA.LOC104809230, THA.LOC104810751, THA.LOC104811548, THA.LOC104811881, THA.LOC104811888, THA.LOC104812701, THA.LOC104813575, THA.LOC104814021, THA.LOC104819574, THA.LOC104820671, THA.LOC104820754, THA.LOC104822007, THA.LOC104823276, THA.LOC104823588, THA.LOC104826139, THA.LOC104826732

MapMan bin: RNA biosynthesis > organelle machinery > RNA polymerase activities
Identifier: 15.6.1
Parent bin: RNA biosynthesis > organelle machinery
Child terms with annotated genes: RNA biosynthesis > organelle machinery > RNA polymerase activities > nuclear-encoded organellar RNA polymerase (NEP) (3); RNA biosynthesis > organelle machinery > RNA polymerase activities > plastid-encoded RNA polymerase (PEP) complex (25)
